A KEGG organism pathway
Organism: Sander lucioperca (pikeperch) (Eukaryotes > Animals > Fishes > other Teleostei)
Projected from a reference pathway through KEGG orthologs, so not all of it need apply to this organism.

[Interactions and regulation (reference wiring, genes placed by orthology)]
- 3',5'-Cyclic AMP activates rapgef2b and prkacab group (prkacab, prkacbb, prkacba, prkacaa).
- rapgef2b activates kras group (kras, rras, rras2, mrasa, 116038742 [HRAS], zgc:55558).
- kras group activates braf, raf1a and araf.
- araf activates map2k1 and map2k2b/map2k2a by phosphorylation.
- map2k2b/map2k2a phosphorylates mapk1/mapk3.
- mapk1/mapk3 binds lamtor3.
- mapk1/mapk3 phosphorylates maptb/116060939 [MAPT], stmn1b/116035775 [STMN1], pla2g4ab group (pla2g4ab, 116050364 [PLA2G4], 116063386 [PLA2G4], 116063397 [PLA2G4]), mknk2b/mknk1, rps6kal group (rps6kal, rps6ka1, rps6ka3b, rps6ka2), elk1, elk4 and the complex of myca/mych/116064649 [MYC] + max/116035744 [MAX].
- lamtor3 binds map2k1 and map2k2b/map2k2a.
- map2k1 phosphorylates mapk1/mapk3.
- rps6kal group phosphorylates atf4a/atf4b.
- mknk2b/mknk1 phosphorylates atf4a/atf4b.
- raf1a phosphorylates map2k1 and map2k2b/map2k2a.
- braf phosphorylates map2k1 and map2k2b/map2k2a.
- prkacab group phosphorylates rap1aa/116051393 [RAP1A]/116047935 [RAP1B].
- rap1aa/116051393 [RAP1A]/116047935 [RAP1B] activates braf.
- Diacylglycerol activates prkcaa group (prkcaa, prkcab, prkcg, 116057228 [PRKCB], 116065376 [PRKCB]) and prkacab group.
- prkcaa group phosphorylates kras group and raf1a.
- cacna1ab group (cacna1ab, cacna1aa, cacna1bb, cacna1ba, cacna1c, cacna1db, cacna1da, cacna1eb, cacna1ea, cacna1fa, cacna1fb, cacna1g, cacna2d1a, cacna2d2a, cacna2d3, cacna2d3a, cacna2d4a, cacnb1, cacnb2a, cacnb4a, cacng1b, cacng2a, cacng3a, cacng3b, cacng5b, cacng6b, cacng7b, cacng8b, 116038127 [CACNA1H], 116038179 [CACNA1H], 116045663 [CACNA2D1], 116041548 [CACNA2D2], 116036315 [CACNA2D4], 116044723 [CACNB4], 116043086 [CACNG1], 116042958 [CACNG2], 116043014 [CACNG5], 116046391 [CACNG6], 116046387 [CACNG7], 116046390 [CACNG8]) is linked to rasgrf1 group (rasgrf1, rasgrf2a, rasgrf2b, 116060454 [RASGRF1]) and rasgrp4 group (rasgrp4, rasgrp3, 116035739 [RASGRP1], 116042255 [RASGRP2]) via Calcium cation.
- rasgrp4 group activates kras group.
- rasgrf1 group activates kras group.
- egf group (egf, tgfa, fgf1a, fgf2, fgf20b, fgf3, fgf4, fgf8b, fgf9, fgf17, fgf18a, fgf8a, fgf5, fgf10b, fgf7, fgf24, fgf22, fgf16, fgf19, fgf21, fgf23, ngfb, ngfa, bdnf, ntf3, insb, ins, igf3, igf1, igf2b, pdgfab, pdgfba, pdgfd, pdgfc, kitlga, vegfba, vegfaa, vegfab, pgfb, vegfd, vegfc, hgfb, hgfa, angpt4, angpt1, angpt2a, angpt2b, efna1a, efna3a, efna3b, efna1b, efna5b, efna2a, gdnfa, 116054289 [EREG], 116037089 [FGF1], 116042909 [FGF], 116053017 [FGF], 116060139 [FGF], 116064232 [FGF], 116053027 [FGF23], 116060396 [INS], 116042707 [PDGFA], 116060039 [KITLG], 116057929 [PGF], 116044691 [VEGFC_D], 116034795 [EFNA], si:dkey-246i14.3, 116059163 [EFNA], 116056550 [GDNF], 116045886 [NRTN], 116037225 [ARTN], 116065644 [PSPN]) activates egfra group (egfra, erbb2, erbb3b, erbb3a, fgfr1a, fgfr2, fgfr3, fgfr4, nradd, ngfrb, ngfra, ntrk1, ntrk2a, ntrk2b, insra, insrb, igf1ra, pdgfra, pdgfrb, csf1ra, kitb, kita, flt3, flt1, kdrl, flt4, kdr, met, epha2b, epha2a, ret, 116056499 [EGFR], 116044446 [ERBB4], 116050203 [ERBB4], 116041780 [FGFR1], 116050702 [FGFR1], si:ch211-167j9.5, 116057296 [IGF1R], 116062368 [PDGFRB], 116062367 [CSF1R]).
- gna12a group (gna12a, gng12a, gng12b, 116059592 [GNG12]) activates rasa2.
- rasa2 inhibits kras group.
- sos2/116049176 [SOS] binds grb2b.
- sos2/116049176 [SOS] activates kras group.
- grb2b binds egfra group.
- nf1a inhibits kras group.
- rasa1a inhibits kras group.
- ptpn5 group (ptpn5, dusp3a, 116052012 [PTPRR], 116062353 [PTPN7], 116052926 [DUSP3]) inhibits mapk1/mapk3 by dephosphorylation.
- dusp1 group (dusp1, dusp8a, dusp5, dusp4, dusp7, dusp2, dusp16, dusp6, dusp10, si:ch211-195b15.8, 116062146 [DUSP2S]) inhibits mapk1/mapk3 by dephosphorylation.
- hspa1b group (hspa1b, hspa8b, hsc70, hspa8, 116060866 [HSPA1_6_8]) inhibits mapk8b group (mapk8b, mapk8a, mapk10, mapk9).
- mapk8b group binds mapk8ip3 and crk/crkl/116056025 [CRK].
- mapk8b group phosphorylates june group (june, jun, fosaa, fosab, 116045703 [JUN], 116066178 [FOS]), jund/116037362 [JUND], elk1 and tp53.
- mapk8b group inhibits nfatc1/116035329 [NFATC1] and nfatc3a/116036317 [NFATC3] by phosphorylation.
- ppp3cb group (ppp3cb, ppp3ccb, ppp3cca, ppp3r1a, 116039874 [PPP3C], 116064701 [PPP3C], 116059221 [PPP3R]) dephosphorylates nfatc1/116035329 [NFATC1] and nfatc3a/116036317 [NFATC3].
- The complex of srfb/116049150 [SRF] + elk4 + elk1 induces expression of fosaa/fosab/116066178 [FOS].
- srfb/116049150 [SRF] binds elk1 and elk4.
- cdc42l group (cdc42l, cdc42, rac2, rac3b, 116044236 [RAC1], 116059713 [RAC1], 116043633 [CDC42], 116046410 [CDC42]) activates pak1/pak2b/116057379 [PAK2].
- pak1/pak2b/116057379 [PAK2] phosphorylates map3k2/map3k22/map3k3.
- 116036050 [MAP3K11] binds mapk8ip3.
- 116036050 [MAP3K11] phosphorylates map2k7.
- map2k7 binds mapk8ip3.
- map2k7 phosphorylates mapk8b group.
- map3k9/map3k10/map3k21 phosphorylates map2k7.
- map3k8 phosphorylates map3k14a/map3k14b, ikbkb group (ikbkb, ikbkg, 116053123 [IKBKA], 116060936 [IKBKA]), map2k1 and map2k2b/map2k2a.
- ikbkb group acts indirectly on nfkb1 group (nfkb1, nfkb2, rela, relb).
- map3k14a/map3k14b acts indirectly on nfkb1 group.
- map3k14a/map3k14b phosphorylates ikbkb group.
- ppm1aa/ppm1na/ppm1nb inhibits map2k6/116059565 [MAP2K6], map2k7 and map2k4a/map2k4b by dephosphorylation.
- map2k4a/map2k4b binds mapk8ip3, crk/crkl/116056025 [CRK], flna and arrb1/116044004 [ARRB]/116065626 [ARRB].
- map2k4a/map2k4b phosphorylates mapk8b group.
- map2k6/116059565 [MAP2K6] phosphorylates mapk12a group (mapk12a, mapk14a, mapk13, mapk11, mapk14b, zgc:171775, 116054783 [P38]).
- mapk12a group phosphorylates atf2, elk1, tp53, elk4, ddit3, max/116035744 [MAX], mef2ca/mef2cb, mapkapk5, mapkapk2a group (mapkapk2a, mapkapk3, 116062189 [MAPKAPK2], 116041679 [MAPKAPK3]), rps6ka5/rps6ka4 and cdc25b.
- rps6ka5/rps6ka4 phosphorylates atf4a/atf4b.
- mapkapk2a group phosphorylates hspb1/116035088 [HSPB1] and atf4a/atf4b.
- mapkapk5 phosphorylates hspb1/116035088 [HSPB1].
- dusp8a group (dusp8a, dusp5, dusp4, dusp7, dusp2, dusp16, dusp10, si:ch211-195b15.8, 116062146 [DUSP2S]) inhibits mapk8b group and mapk12a group by dephosphorylation.
- mecom inhibits mapk8b group.
- 116035910 [TNF]/116041411 [TNF] activates tnfrsf1a/si:ch211-112c15.8.
- tnfrsf1a/si:ch211-112c15.8 is linked to tradd (relation type not given).
- tradd activates traf2b/116050408 [TRAF2]/116062912 [TRAF2].
- tradd indirectly activates casp3a group (casp3a, 116036562 [CASP3], 116036563 [CASP3], 116036564 [CASP3]).
- casp3a group activates stk3/116050258 [STK4] and pak1/pak2b/116057379 [PAK2].
- traf2b/116050408 [TRAF2]/116062912 [TRAF2] activates map4k2, map3k5/si:ch211-1i11.3 and tab1.
- tab1 activates map3k7/116065811 [MAP3K7].
- map3k7/116065811 [MAP3K7] phosphorylates map3k14a/map3k14b, ikbkb group, map2k6/116059565 [MAP2K6] and nlk2/nlk1.
- map3k5/si:ch211-1i11.3 phosphorylates map2k6/116059565 [MAP2K6].
- 116054171 [IL1B] activates 116063738 [IL1R1]/116037515 [IL1RAP].
- 116063738 [IL1R1]/116037515 [IL1RAP] activates myd88.
- myd88 activates irak1/irak4.
- irak1/irak4 indirectly activates traf6.
- traf6 binds tab1.
- cd40lg/faslg activates fas.
- fas activates daxx.
- daxx activates map3k5/si:ch211-1i11.3.
- tgfb1a group (tgfb1a, tgfb5, tgfb2, tgfb3, 116066112 [TGFB3]) activates tgfbr2l group (tgfbr2l, tgfbr2b, tgfbr1b, 116047287 [TGFBR2]).
- tgfbr2l group activates daxx.
- map3k12/map3k13/116051353 [MAP3K12] phosphorylates map2k7.
- map3k20a/116037214 [ZAK] phosphorylates map2k7.
- akt1 group (akt1, akt2, akt3b, akt3a, 116063150 [AKT]) inhibits map3k5/si:ch211-1i11.3 and map2k4a/map2k4b by phosphorylation.
- ptpn5 group inhibits mapk8b group and mapk12a group by dephosphorylation.
- gadd45gb.1 group (gadd45gb.1, gadd45aa, gadd45ga, gadd45ab, 116034856 [GADD45], 116057394 [GADD45], 116067418 [GADD45]) activates map3k4.
- map3k4 activates map2k6/116059565 [MAP2K6] by phosphorylation.
- tab2 binds traf6.
- tab2 activates map3k7/116065811 [MAP3K7].
- ecsit binds traf6.
- taok3b group (taok3b, taok1a, taok3a, taok2a, taok2b, 116036953 [TAO]) activates map2k6/116059565 [MAP2K6] by phosphorylation.
- ppm1ba/ppm1bb inhibits map3k7/116065811 [MAP3K7] by dephosphorylation.
- ppp5c inhibits map3k5/si:ch211-1i11.3 by dephosphorylation.
- map2k5 phosphorylates mapk7.
- mapk7 phosphorylates nr4a1/116066582 [NR4A1].

[Genes]
- casp3a (116034351): caspase-3a [K02187; EC 3.4.22.56]
- 116036562: caspase 3 [K02187; EC 3.4.22.56]
- 116036563: caspase 3 [K02187; EC 3.4.22.56]
- 116036564: caspase 3 [K02187; EC 3.4.22.56]
- daxx (116047066): death-associated protein 6 [K02308]
- nfkb1 (116058049): nuclear factor NF-kappa-B p105 subunit [K02580]
- ngfb (116051591): nerve growth factor, beta [K02582]
- ngfa (116058571): nerve growth factor, beta [K02582]
- nradd (116049432): tumor necrosis factor receptor superfamily member 16 [K02583]
- ngfrb (116061344): tumor necrosis factor receptor superfamily member 16 [K02583]
- ngfra (116063948): tumor necrosis factor receptor superfamily member 16 [K02583]
- prkcaa (116043004): protein kinase C, alpha, a isoform X1 [K02677; EC 2.7.11.13]
- prkcab (116059398): protein kinase C alpha type isoform X1 [K02677; EC 2.7.11.13]
- 116038742: GTPase HRas [K02833]
- 116049176: son of sevenless [K03099]
- sos2 (116057401): son of sevenless [K03099]
- 116035910: tumor necrosis factor superfamily, member 2 [K03156]
- 116041411: tumor necrosis factor superfamily, member 2 [K03156]
- si:ch211-112c15.8 (116040732): tumor necrosis factor receptor superfamily member 1A [K03158]
- tnfrsf1a (116049703): tumor necrosis factor receptor superfamily member 1A isoform X3 [K03158]
- tradd (116060649): tumor necrosis factor receptor type 1-associated DEATH domain protein [K03171]
- traf2b (116034969): TNF receptor-associated factor 2 [K03173; EC 2.3.2.27]
- 116050408: TNF receptor-associated factor 2 [K03173; EC 2.3.2.27]
- 116062912: TNF receptor-associated factor 2 [K03173; EC 2.3.2.27]
- traf6 (116043440): TNF receptor-associated factor 6 isoform X1 [K03175; EC 2.3.2.27]
- ntrk1 (116036003): high affinity nerve growth factor receptor isoform X1 [K03176; EC 2.7.10.1]
- hspa1b (116040740): heat shock 70 kDa protein 1B [K03283]
- hspa8b (116047557): heat shock protein family A (Hsp70) member 8b [K03283]
- hsc70 (116049337): heat shock cognate 71 kDa protein isoform X1 [K03283]
- hspa8 (116058073): heat shock cognate 71 kDa protein [K03283]
- 116060866: heat shock 70 kDa protein 1 [K03283]
- cacna1ab (116042548): voltage-dependent calcium channel P/Q type alpha-1A [K04344]
- cacna1aa (116051851): voltage-dependent calcium channel P/Q type alpha-1A [K04344]
- prkacab (116042812): cAMP-dependent protein kinase catalytic subunit alpha [K04345; EC 2.7.11.11]
- prkacbb (116046015): protein kinase, cAMP-dependent, catalytic, beta b isoform X1 [K04345; EC 2.7.11.11]
- prkacba (116055353): protein kinase, cAMP-dependent, catalytic, beta a isoform X1 [K04345; EC 2.7.11.11]
- prkacaa (116059452): protein kinase, cAMP-dependent, catalytic, alpha, genome duplicate a isoform X1 [K04345; EC 2.7.11.11]
- gna12a (116042660): guanine nucleotide-binding protein subunit alpha-12a [K04346]
- gng12a (116048784): guanine nucleotide-binding protein G(I)/G(S)/G(O) subunit gamma-12a [K04347]
- 116059592: guanine nucleotide-binding protein G(I)/G(S)/G(O) subunit gamma-12-like [K04347]
- gng12b (116063513): LOW QUALITY PROTEIN: guanine nucleotide-binding protein G(I)/G(S)/G(O) subunit gamma-12 [K04347]
- ppp3cb (116036523): serine/threonine-protein phosphatase 2B catalytic subunit [K04348; EC 3.1.3.16]
- 116039874: serine/threonine-protein phosphatase 2B catalytic subunit [K04348; EC 3.1.3.16]
- ppp3ccb (116041830): serine/threonine-protein phosphatase 2B catalytic subunit [K04348; EC 3.1.3.16]
- ppp3cca (116047658): serine/threonine-protein phosphatase 2B catalytic subunit [K04348; EC 3.1.3.16]
- 116064701: serine/threonine-protein phosphatase 2B catalytic subunit [K04348; EC 3.1.3.16]
- rasgrf1 (116038636): Ras-specific guanine nucleotide-releasing factor 1 [K04349]
- 116060454: Ras-specific guanine nucleotide-releasing factor 1 [K04349]
- 116035739: RAS guanyl-releasing protein 1 [K04350]
- rasgrp4 (116040111): RAS guanyl-releasing protein 1 [K04350]
- rasa1a (116056595): Ras GTPase-activating protein 1 [K04352]
- rap1aa (116043610): RAP1A, member of RAS oncogene family a [K04353]
- 116051393: ras-related protein Rap-1A [K04353]
- bdnf (116034023): brain-derived neurotrophic factor [K04355]
- ntf3 (116054526): neurotrophin 3 [K04356]
- egf (116052916): epidermal growth factor [K04357]
- fgf20b (116036622): fibroblast growth factor [K04358]
- fgf3 (116041152): fibroblast growth factor [K04358]
- fgf4 (116041153): fibroblast growth factor [K04358]
- 116042909: fibroblast growth factor [K04358]
- fgf8b (116043060): fibroblast growth factor [K04358]
- fgf9 (116043160): fibroblast growth factor [K04358]
- fgf17 (116050646): fibroblast growth factor [K04358]
- fgf18a (116052635): fibroblast growth factor [K04358]
- 116053017: fibroblast growth factor [K04358]
- fgf8a (116053626): fibroblast growth factor [K04358]
- fgf5 (116053849): fibroblast growth factor [K04358]
- fgf10b (116054278): fibroblast growth factor [K04358]
- fgf7 (116054568): fibroblast growth factor [K04358]
- 116060139: fibroblast growth factor [K04358]
- fgf24 (116062529): fibroblast growth factor [K04358]
- fgf22 (116063498): fibroblast growth factor [K04358]
- 116064232: fibroblast growth factor [K04358]
- fgf16 (116064488): fibroblast growth factor [K04358]
- 116042707: platelet-derived growth factor subunit A [K04359]
- pdgfab (116059555): platelet-derived growth factor subunit A [K04359]
- ntrk2a (116056646): neurotrophic tyrosine kinase, receptor, type 2a isoform X1 [K04360; EC 2.7.10.1]
- ntrk2b (116062849): neurotrophic tyrosine kinase, receptor, type 2b isoform X1 [K04360; EC 2.7.10.1]
- egfra (116046206): epidermal growth factor receptor [K04361; EC 2.7.10.1]
- 116056499: melanoma receptor tyrosine-protein kinase-like [K04361; EC 2.7.10.1]
- 116041780: fibroblast growth factor receptor 1-A-like [K04362; EC 2.7.10.1]
- fgfr1a (116050569): fibroblast growth factor receptor 1-A isoform X1 [K04362; EC 2.7.10.1]
- 116050702: fibroblast growth factor receptor 1-like [K04362; EC 2.7.10.1]
- pdgfra (116058814): platelet-derived growth factor receptor alpha [K04363; EC 2.7.10.1]
- grb2b (116065469): growth factor receptor-bound protein 2 [K04364]
- braf (116042103): serine/threonine-protein kinase B-raf isoform X1 [K04365; EC 2.7.11.1]
- raf1a (116062082): raf-1 proto-oncogene, serine/threonine kinase a isoform X1 [K04366; EC 2.7.11.1]
- map2k1 (116038429): dual specificity mitogen-activated protein kinase kinase 1 [K04368; EC 2.7.12.2]
- map2k2b (116037337): dual specificity mitogen-activated protein kinase kinase 2b [K04369; EC 2.7.12.2]
- map2k2a (116063461): dual specificity mitogen-activated protein kinase kinase 2a [K04369; EC 2.7.12.2]
- lamtor3 (116065754): ragulator complex protein LAMTOR3 [K04370]
- mapk1 (116054032): mitogen-activated protein kinase 1 [K04371; EC 2.7.11.24]
- mapk3 (116065226): mitogen-activated protein kinase 3 [K04371; EC 2.7.11.24]
- mknk2b (116056288): MAP kinase-interacting serine/threonine-protein kinase 2b [K04372; EC 2.7.11.1]
- mknk1 (116063405): MAP kinase-interacting serine/threonine-protein kinase 1 isoform X1 [K04372; EC 2.7.11.1]
- rps6kal (116036531): ribosomal protein S6 kinase alpha-6 isoform X1 [K04373; EC 2.7.11.1]
- rps6ka1 (116037617): ribosomal protein S6 kinase alpha-1 isoform X1 [K04373; EC 2.7.11.1]
- rps6ka3b (116040017): ribosomal protein S6 kinase alpha-3 isoform X3 [K04373; EC 2.7.11.1]
- rps6ka2 (116060558): ribosomal protein S6 kinase alpha-2 [K04373; EC 2.7.11.1]
- atf4a (116042704): cyclic AMP-dependent transcription factor ATF-4 isoform X1 [K04374]
- atf4b (116065263): activating transcription factor 4b [K04374]
- elk1 (116045472): ETS domain-containing protein Elk-1 [K04375]
- elk4 (116053775): ETS domain-containing protein Elk-4 [K04376]
- myca (116045331): transcriptional regulator Myc-A isoform X1 [K04377]
- mych (116047779): myelocytomatosis oncogene homolog isoform X1 [K04377]
- 116064649: transcriptional regulator Myc-1-like isoform X1 [K04377]
- srfb (116039437): serum response factor b [K04378]
- 116049150: serum response factor-like isoform X1 [K04378]
- fosaa (116035578): proto-oncogene c-Fos isoform X1 [K04379]
- 116066178: proto-oncogene c-Fos-like [K04379]
- fosab (116066292): v-fos FBJ murine osteosarcoma viral oncogene homolog Ab [K04379]
- maptb (116035210): microtubule-associated protein tau [K04380]
- 116060939: microtubule-associated protein tau [K04380]
- 116035775: stathmin 1 [K04381]
- stmn1b (118492906): stathmin 1 [K04381]
- 116063738: interleukin 1 receptor type I [K04386]
- tgfbr2l (116046615): TGF-beta receptor type-2 [K04388; EC 2.7.11.30]
- 116047287: TGF-beta receptor type-2 isoform X1 [K04388; EC 2.7.11.30]
- tgfbr2b (116066638): TGF-beta receptor type-2 [K04388; EC 2.7.11.30]
- cd40lg (116052328): CD40 ligand [K04389]
- faslg (116058891): tumor necrosis factor ligand superfamily member 6 [K04389]
- fas (116055219): tumor necrosis factor receptor superfamily member 6 [K04390]
- 116044236: ras-related C3 botulinum toxin substrate 1 [K04392]
- 116059713: ras-related C3 botulinum toxin substrate 1-like [K04392]
- 116043633: cell division control protein 42 homolog isoform X1 [K04393]
- 116046410: cell division control protein 42 homolog [K04393]
- cdc42l (116049717): cell division cycle 42, like [K04393]
- cdc42 (116055515): cell division control protein 42 homolog isoform X1 [K04393]
- gadd45gb.1 (116034854): growth arrest and DNA-damage-inducible, gamma b, tandem duplicate 1 [K04402]
- 116034856: growth arrest and DNA damage-inducible protein GADD45 gamma-like [K04402]
- gadd45aa (116048783): growth arrest and DNA-damage-inducible, alpha, a isoform X1 [K04402]
- gadd45ga (116054298): growth arrest and DNA-damage-inducible, gamma a [K04402]
- 116057394: growth arrest and DNA damage-inducible protein GADD45 beta-like [K04402]
- gadd45ab (116063491): growth arrest and DNA-damage-inducible, alpha, b [K04402]
- 116067418: growth arrest and DNA damage-inducible protein GADD45 beta [K04402]
- tab1 (116042689): TGF-beta-activated kinase 1 and MAP3K7-binding protein 1 isoform X1 [K04403]
- tab2 (116040322): TGF-beta-activated kinase 1 and MAP3K7-binding protein 2 isoform X1 [K04404]
- ecsit (116043604): evolutionarily conserved signaling intermediate in Toll pathway, mitochondrial isoform X1 [K04405]
- 116061752: mitogen-activated protein kinase kinase kinase kinase 3 isoform X3 [K04406; EC 2.7.11.1]
- si:zfos-2326c3.2 (116036549): mitogen-activated protein kinase kinase kinase kinase 4 isoform X1 [K04407; EC 2.7.11.1]
- 116044533: mitogen-activated protein kinase kinase kinase kinase 4-like isoform X1 [K04407; EC 2.7.11.1]
- 116062943: mitogen-activated protein kinase kinase kinase kinase 4-like isoform X4 [K04407; EC 2.7.11.1]
- pak1 (116053291): serine/threonine-protein kinase PAK 1 isoform X1 [K04409; EC 2.7.11.1]
- 116057379: serine/threonine-protein kinase PAK 2-like [K04410; EC 2.7.11.1]
- pak2b (116058923): serine/threonine-protein kinase PAK 2b [K04410; EC 2.7.11.1]
- 116050258: serine/threonine-protein kinase 4-like [K04411]
- stk3 (116047412): serine/threonine-protein kinase 3 isoform X1 [K04412]
- map4k2 (116043470): mitogen-activated protein kinase kinase kinase kinase 2 isoform X2 [K04414; EC 2.7.11.1]
- map3k8 (116048931): mitogen-activated protein kinase kinase kinase 8 isoform X1 [K04415; EC 2.7.11.25]
- map3k9 (116057403): mitogen-activated protein kinase kinase kinase 9 [K04417; EC 2.7.11.25]
- map3k10 (116047708): mitogen-activated protein kinase kinase kinase 10 [K04418; EC 2.7.11.25]
- 116036050: mitogen-activated protein kinase kinase kinase 11 [K04419; EC 2.7.11.25]
- map3k2 (116044770): mitogen-activated protein kinase kinase kinase 2 [K04420; EC 2.7.11.25]
- map3k22 (116037923): mitogen-activated protein kinase kinase kinase 22 [K04421; EC 2.7.11.25]
- map3k3 (116063928): mitogen-activated protein kinase kinase kinase 3 [K04421; EC 2.7.11.25]
- map3k13 (116049637): mitogen-activated protein kinase kinase kinase 13 [K04422; EC 2.7.11.25]
- 116051353: mitogen-activated protein kinase kinase kinase 12-like [K04423; EC 2.7.11.25]
- map3k12 (116062037): mitogen-activated protein kinase kinase kinase 12 isoform X1 [K04423; EC 2.7.11.25]
- 116037214: serine/threonine-protein kinase 26-like [K04424; EC 2.7.11.25]
- map3k20a (116048398): mitogen-activated protein kinase kinase kinase 20 isoform X1 [K04424; EC 2.7.11.25]
- si:ch211-1i11.3 (116043308): mitogen-activated protein kinase kinase kinase 5 [K04426; EC 2.7.11.25]
- map3k5 (116066332): mitogen-activated protein kinase kinase kinase 5 isoform X1 [K04426; EC 2.7.11.25]
- map3k7 (116040316): mitogen-activated protein kinase kinase kinase 7 isoform X1 [K04427; EC 2.7.11.25]
- 116065811: mitogen-activated protein kinase kinase kinase 7-like [K04427; EC 2.7.11.25]
- map3k4 (116052359): mitogen-activated protein kinase kinase kinase 4 isoform X1 [K04428; EC 2.7.11.25]
- taok3b (116035131): serine/threonine-protein kinase TAO3 [K04429; EC 2.7.11.1]
- 116036953: serine/threonine-protein kinase TAO1-like [K04429; EC 2.7.11.1]
- taok1a (116041113): serine/threonine-protein kinase TAO1 isoform X1 [K04429; EC 2.7.11.1]
- taok3a (116054082): serine/threonine-protein kinase TAO3 isoform X1 [K04429; EC 2.7.11.1]
- taok2a (116060867): serine/threonine-protein kinase TAO2 isoform X1 [K04429; EC 2.7.11.1]
- taok2b (116061550): serine/threonine-protein kinase TAO2 isoform X1 [K04429; EC 2.7.11.1]
- map2k4a (116063959): dual specificity mitogen-activated protein kinase kinase 4a isoform X1 [K04430; EC 2.7.12.2]
- map2k4b (116067529): dual specificity mitogen-activated protein kinase kinase 4b isoform X1 [K04430; EC 2.7.12.2]
- map2k7 (116042635): dual specificity mitogen-activated protein kinase kinase 7 isoform X3 [K04431; EC 2.7.12.2]
- 116059565: dual specificity mitogen-activated protein kinase kinase 6-like [K04433; EC 2.7.12.2]
- map2k6 (116061169): dual specificity mitogen-activated protein kinase kinase 6 [K04433; EC 2.7.12.2]
- mapk8ip3 (116065410): mitogen-activated protein kinase 8 interacting protein 3 [K04436]
- flna (116058036): filamin-A isoform X1 [K04437]
- crk (116038939): C-crk adapter molecule crk [K04438]
- crkl (116048914): C-crk adapter molecule crk [K04438]
- 116056025: C-crk adapter molecule crk [K04438]
- 116044004: arrestin red cell-like [K04439]
- arrb1 (116057889): beta-arrestin-1 isoform X1 [K04439]
- 116065626: arrestin red cell isoform X3 [K04439]
- mapk8b (116048711): mitogen-activated protein kinase 8 isoform X1 [K04440; EC 2.7.11.24]
- mapk8a (116053441): mitogen-activated protein kinase 8 isoform X6 [K04440; EC 2.7.11.24]
- mapk10 (116063029): mitogen-activated protein kinase 10 isoform X10 [K04440; EC 2.7.11.24]
- mapk9 (116064329): mitogen-activated protein kinase 9 [K04440; EC 2.7.11.24]
- mapk12a (116038647): mitogen-activated protein kinase 12 [K04441; EC 2.7.11.24]
- mapk14a (116040750): mitogen-activated protein kinase 14A isoform X1 [K04441; EC 2.7.11.24]
- zgc:171775 (116040793): STKc_p38 domain-containing protein isoform X1 [K04441; EC 2.7.11.24]
- mapk13 (116040932): mitogen-activated protein kinase 13 [K04441; EC 2.7.11.24]
- mapk11 (116054782): mitogen-activated protein kinase 11 isoform X1 [K04441; EC 2.7.11.24]
- 116054783: mitogen-activated protein kinase 12-like isoform X1 [K04441; EC 2.7.11.24]
- mapk14b (116067450): mitogen-activated protein kinase 14B isoform X1 [K04441; EC 2.7.11.24]
- mapkapk5 (116054358): MAP kinase-activated protein kinase 5 isoform X1 [K04442; EC 2.7.11.1]
- 116062189: MAP kinase-activated protein kinase 2-like isoform X1 [K04443; EC 2.7.11.1]
- mapkapk2a (116066885): MAP kinase-activated protein kinase 2 [K04443; EC 2.7.11.1]
- mapkapk3 (116035485): MAP kinase-activated protein kinase 3 [K04444; EC 2.7.11.1]
- 116041679: MAP kinase-activated protein kinase 2-like [K04444; EC 2.7.11.1]
- rps6ka5 (116057491): ribosomal protein S6 kinase alpha-5 isoform X1 [K04445; EC 2.7.11.1]
- 116035329: nuclear factor of activated T-cells, cytoplasmic 1-like isoform X1 [K04446]
- nfatc1 (116047157): nuclear factor of activated T-cells, cytoplasmic 1 isoform X1 [K04446]
- june (116041404): junE proto-oncogene, AP-1 transcription factor subunit [K04448]
- 116045703: transcription factor AP-1 [K04448]
- jun (116058852): transcription factor AP-1 [K04448]
- 116037362: transcription factor jun-D-like [K04449]
- jund (116053073): transcription factor jun-D [K04449]
- atf2 (116048273): cyclic AMP-dependent transcription factor ATF-2 isoform X1 [K04450]
- tp53 (116049038): cellular tumor antigen p53 [K04451]
- ddit3 (116051371): DNA damage-inducible transcript 3 protein [K04452]
- 116035744: protein max-like isoform X1 [K04453]
- max (116065982): protein max isoform X1 [K04453]
- mef2ca (116041834): myocyte enhancer factor 2ca isoform X2 [K04454]
- mef2cb (116056840): myocyte enhancer factor 2cb isoform X1 [K04454]
- 116035088: heat shock protein beta-1-like [K04455]
- hspb1 (116058317): heat shock protein beta-1 [K04455]
- akt1 (116035790): RAC-alpha serine/threonine-protein kinase [K04456; EC 2.7.11.1]
- akt2 (116046534): RAC-beta serine/threonine-protein kinase [K04456; EC 2.7.11.1]
- akt3b (116052182): RAC-gamma serine/threonine-protein kinase [K04456; EC 2.7.11.1]
- akt3a (116056540): RAC-gamma serine/threonine-protein kinase [K04456; EC 2.7.11.1]
- 116063150: RAC-beta serine/threonine-protein kinase-like [K04456; EC 2.7.11.1]
- ppm1aa (116035894): protein phosphatase 1A [K04457; EC 3.1.3.16]
- ppm1na (116047733): protein phosphatase 1A [K04457; EC 3.1.3.16]
- ppm1nb (116064951): protein phosphatase 1A [K04457; EC 3.1.3.16]
- 116052012: receptor-type tyrosine-protein phosphatase R [K04458; EC 3.1.3.48]
- dusp8a (116038380): dual specificity protein phosphatase [K04459; EC 3.1.3.16, 3.1.3.48]
- dusp5 (116042898): dual specificity protein phosphatase [K04459; EC 3.1.3.16, 3.1.3.48]
- si:ch211-195b15.8 (116045045): dual specificity protein phosphatase [K04459; EC 3.1.3.16, 3.1.3.48]
- dusp4 (116048897): dual specificity protein phosphatase [K04459; EC 3.1.3.16, 3.1.3.48]
- dusp7 (116051344): dual specificity protein phosphatase [K04459; EC 3.1.3.16, 3.1.3.48]
- dusp2 (116053982): dual specificity protein phosphatase [K04459; EC 3.1.3.16, 3.1.3.48]
- dusp16 (116060800): dual specificity protein phosphatase [K04459; EC 3.1.3.16, 3.1.3.48]
- 116062146: dual specificity protein phosphatase [K04459; EC 3.1.3.16, 3.1.3.48]
- ppp5c (116039930): serine/threonine-protein phosphatase 5 [K04460; EC 3.1.3.16]
- ppm1ba (116056699): protein phosphatase 1B [K04461; EC 3.1.3.16]
- ppm1bb (116061401): protein phosphatase 1B [K04461; EC 3.1.3.16]
- mecom (116045529): histone-lysine N-methyltransferase MECOM isoform X1 [K04462; EC 2.1.1.367]
- map2k5 (116043527): dual specificity mitogen-activated protein kinase kinase 5 isoform X1 [K04463; EC 2.7.12.2]
- mapk7 (116061553): mitogen-activated protein kinase 7 isoform X1 [K04464; EC 2.7.11.24]
- nr4a1 (116043541): nuclear receptor subfamily 4 group A member 1 [K04465]
- 116066582: probable nuclear hormone receptor HR38 [K04465]
- map3k14a (116059283): mitogen-activated protein kinase kinase kinase 14 [K04466; EC 2.7.11.25]
- map3k14b (116061531): uncharacterized protein LOC116061531 isoform X1 [K04466; EC 2.7.11.25]
- 116053123: inhibitor of nuclear factor kappa-B kinase subunit alpha-like isoform X1 [K04467; EC 2.7.11.10]
- 116060936: inhibitor of nuclear factor kappa-B kinase subunit alpha-like [K04467; EC 2.7.11.10]
- nlk2 (116059058): serine/threonine-protein kinase NLK isoform X1 [K04468; EC 2.7.11.24]
- nlk1 (116060875): nemo-like kinase, type 1 [K04468; EC 2.7.11.24]
- nfkb2 (116052815): nuclear factor NF-kappa-B p100 subunit isoform X1 [K04469]
- 116054171: interleukin 1 beta [K04519]
- insb (116052062): preproinsulin b [K04526]
- 116060396: insulin [K04526]
- ins (116061955): insulin [K04526]
- insra (116045912): insulin receptor a [K04527; EC 2.7.10.1]
- insrb (116055274): insulin receptor b [K04527; EC 2.7.10.1]
- tgfbr1b (116065006): TGF-beta receptor type-1b [K04674; EC 2.7.11.30]
- 116037515: interleukin 1 receptor accessory protein [K04723]
- myd88 (116037895): myeloid differentiation primary response protein MyD88 [K04729]
- irak1 (116045451): interleukin-1 receptor-associated kinase 1 isoform X1 [K04730; EC 2.7.11.1]
- irak4 (116038435): interleukin-1 receptor-associated kinase 4 isoform X1 [K04733; EC 2.7.11.1]
- rela (116036053): transcription factor p65 isoform X1 [K04735]
- cacna1bb (116034744): voltage-dependent calcium channel N type alpha-1B [K04849]
- cacna1ba (116050657): voltage-dependent calcium channel N type alpha-1B [K04849]
- cacna1c (116059999): voltage-dependent calcium channel L type alpha-1C [K04850]
- cacna1db (116040630): voltage-dependent calcium channel L type alpha-1D [K04851]
- cacna1da (116041539): voltage-dependent calcium channel L type alpha-1D [K04851]
- cacna1eb (116046006): voltage-dependent calcium channel R type alpha-1E [K04852]
- cacna1ea (116055307): voltage-dependent calcium channel R type alpha-1E [K04852]
- cacna1fa (116043571): voltage-dependent calcium channel L type alpha-1F [K04853]
- cacna1fb (116045489): voltage-dependent calcium channel L type alpha-1F [K04853]
- cacna1g (116059231): voltage-dependent calcium channel T type alpha-1G [K04854]
- 116038127: voltage-dependent T-type calcium channel subunit alpha-1H-like isoform X1 [K04855]
- 116038179: voltage-dependent T-type calcium channel subunit alpha-1H-like isoform X1 [K04855]
- 116045663: voltage-dependent calcium channel alpha-2/delta-1 [K04858]
- cacna2d1a (116060044): voltage-dependent calcium channel alpha-2/delta-1 [K04858]
- 116041548: voltage-dependent calcium channel alpha-2/delta-2 [K04859]
- cacna2d2a (116051268): voltage-dependent calcium channel alpha-2/delta-2 [K04859]
- cacna2d3 (116041545): voltage-dependent calcium channel alpha-2/delta-3 [K04860]
- cacna2d3a (116062064): voltage-dependent calcium channel alpha-2/delta-3 [K04860]
- 116036315: voltage-dependent calcium channel alpha-2/delta-4 [K04861]
- cacna2d4a (116060029): voltage-dependent calcium channel alpha-2/delta-4 [K04861]
- cacnb1 (116063852): voltage-dependent calcium channel beta-1 [K04862]
- cacnb2a (116045338): voltage-dependent calcium channel beta-2 [K04863]
- 116044723: voltage-dependent calcium channel beta-4 [K04865]
- cacnb4a (116066557): voltage-dependent calcium channel beta-4 [K04865]
- 116043086: voltage-dependent calcium channel gamma-1 [K04866]
- cacng1b (116059717): voltage-dependent calcium channel gamma-1 [K04866]
- 116042958: voltage-dependent calcium channel gamma-2 [K04867]
- cacng2a (116063939): voltage-dependent calcium channel gamma-2 [K04867]
- cacng3a (116057229): voltage-dependent calcium channel gamma-3 [K04868]
- cacng3b (116065379): voltage-dependent calcium channel gamma-3 [K04868]
- 116043014: voltage-dependent calcium channel gamma-5 [K04870]
- cacng5b (116059746): voltage-dependent calcium channel gamma-5 [K04870]
- 116046391: voltage-dependent calcium channel gamma-6 [K04871]
- cacng6b (116049669): voltage-dependent calcium channel gamma-6 [K04871]
- 116046387: voltage-dependent calcium channel gamma-7 [K04872]
- cacng7b (116049665): voltage-dependent calcium channel gamma-7 [K04872]
- 116046390: voltage-dependent calcium channel gamma-8 [K04873]
- cacng8b (116049661): voltage-dependent calcium channel gamma-8 [K04873]
- erbb2 (116061112): receptor tyrosine-protein kinase erbB-2 isoform X1 [K05083; EC 2.7.10.1]
- erbb3b (116038790): receptor tyrosine-protein kinase erbB-3b [K05084; EC 2.7.10.1]
- erbb3a (116041689): receptor tyrosine-protein kinase erbB-3a isoform X1 [K05084; EC 2.7.10.1]
- 116044446: receptor tyrosine-protein kinase erbB-4 isoform X1 [K05085; EC 2.7.10.1]
- 116050203: receptor tyrosine-protein kinase erbB-4-like isoform X1 [K05085; EC 2.7.10.1]
- igf1ra (116045678): insulin-like growth factor 1a receptor isoform X1 [K05087; EC 2.7.10.1]
- 116057296: insulin-like growth factor 1 receptor isoform X1 [K05087; EC 2.7.10.1]
- 116062368: platelet-derived growth factor receptor beta-like [K05089; EC 2.7.10.1]
- pdgfrb (116064307): platelet-derived growth factor receptor beta [K05089; EC 2.7.10.1]
- 116062367: macrophage colony-stimulating factor 1 receptor 2-like isoform X1 [K05090; EC 2.7.10.1]
- csf1ra (116064358): macrophage colony-stimulating factor 1 receptor [K05090; EC 2.7.10.1]
- kitb (116040457): KIT proto-oncogene, receptor tyrosine kinase b isoform X1 [K05091; EC 2.7.10.1]
- kita (116058801): mast/stem cell growth factor receptor kita isoform X1 [K05091; EC 2.7.10.1]
- flt3 (116037937): receptor-type tyrosine-protein kinase FLT3 [K05092; EC 2.7.10.1]
- fgfr2 (116039340): fibroblast growth factor receptor 2 isoform X1 [K05093; EC 2.7.10.1]
- si:ch211-167j9.5 (116040274): tyrosine kinase receptor Cad96Ca [K05093; EC 2.7.10.1]
- fgfr3 (116036735): fibroblast growth factor receptor 3 isoform X3 [K05094; EC 2.7.10.1]
- fgfr4 (116055969): fibroblast growth factor receptor 4 [K05095; EC 2.7.10.1]
- flt1 (116037936): vascular endothelial growth factor receptor 1 isoform X1 [K05096; EC 2.7.10.1]
- kdrl (116052518): vascular endothelial growth factor receptor kdr-like isoform X1 [K05096; EC 2.7.10.1]
- flt4 (116064227): vascular endothelial growth factor receptor 3 isoform X1 [K05097; EC 2.7.10.1]
- kdr (116058785): vascular endothelial growth factor receptor 2 isoform X1 [K05098; EC 2.7.10.1]
- met (116036253): hepatocyte growth factor receptor isoform X1 [K05099; EC 2.7.10.1]
- epha2b (116040873): ephrin type-A receptor 2 isoform X1 [K05103; EC 2.7.10.1]
- epha2a (116051256): ephrin type-A receptor 2a [K05103; EC 2.7.10.1]
- ret (116039377): proto-oncogene tyrosine-protein kinase receptor Ret isoform X1 [K05126; EC 2.7.10.1]
- vegfba (116052567): vascular endothelial growth factor A [K05448]
- vegfaa (116059810): vascular endothelial growth factor A [K05448]
- vegfab (116066045): vascular endothelial growth factor A [K05448]
- 116044691: vascular endothelial growth factor C/D [K05449]
- vegfd (116054674): vascular endothelial growth factor C/D [K05449]
- vegfc (116064509): vascular endothelial growth factor C/D [K05449]
- pdgfd (116048250): platelet derived growth factor C/D [K05450]
- pdgfc (116052917): platelet derived growth factor C/D [K05450]
- gdnfa (116034952): glial cell derived neurotrophic factor [K05452]
- 116056550: glial cell derived neurotrophic factor [K05452]
- igf3 (116058699): insulin-like growth factor 3 [K05459]
- igf1 (116060060): insulin-like growth factor I [K05459]
- hgfb (116045660): hepatocyte growth factor [K05460]
- hgfa (116060187): hepatocyte growth factor [K05460]
- kitlga (116036229): KIT ligand [K05461]
- 116060039: KIT ligand [K05461]
- 116034795: ephrin-A [K05462]
- efna1a (116047324): ephrin-A [K05462]
- efna3a (116047326): ephrin-A [K05462]
- si:dkey-246i14.3 (116049550): ephrin-A [K05462]
- efna3b (116049551): ephrin-A [K05462]
- efna1b (116049552): ephrin-A [K05462]
- efna5b (116054153): ephrin-A [K05462]
- efna2a (116057331): ephrin-A [K05462]
- 116059163: ephrin-A [K05462]
- angpt4 (116034547): angiopoietin 1 [K05465]
- angpt1 (116047246): angiopoietin 1 [K05465]
- angpt2a (116052993): angiopoietin 2 [K05466]
- angpt2b (116067056): angiopoietin 2 [K05466]
- cdc25b (116057612): M-phase inducer phosphatase 2 [K05866; EC 3.1.3.48]
- 116059221: serine/threonine-protein phosphatase 2B regulatory subunit [K06268]
- ppp3r1a (116061807): serine/threonine-protein phosphatase 2B regulatory subunit [K06268]
- ikbkb (116054000): inhibitor of nuclear factor kappa-B kinase subunit beta [K07209; EC 2.7.11.10]
- ikbkg (116040658): NF-kappa-B essential modulator isoform X1 [K07210]
- kras (116062325): GTPase KRas [K07827]
- zgc:55558 (116065199): GTPase KRas [K07827]
- rras (116045055): ras-related protein R-Ras [K07830]
- rras2 (116067766): ras-related protein R-Ras2 [K07830]
- mrasa (116037769): Ras-related protein M-Ras [K07831]
- 116047935: ras-related protein Rap-1b [K07836]
- rac2 (116042633): ras-related C3 botulinum toxin substrate 2 isoform X1 [K07860]
- rac3b (116067499): ras-related C3 botulinum toxin substrate 3b isoform X1 [K07861]
- rapgef2b (116062486): Rap guanine nucleotide exchange factor 2 [K08018]
- nf1a (116059059): neurofibromin 1 [K08052]
- rasa2 (116045572): Ras GTPase-activating protein 2 [K08053]
- tgfa (116041613): transforming growth factor, alpha [K08774]
- araf (116050444): serine/threonine-protein kinase A-Raf [K08845; EC 2.7.11.1]
- relb (116047717): transcription factor p65 isoform X1 [K09253]
- 116054289: epiregulin [K09784]
- rasgrf2a (116051008): Ras-specific guanine nucleotide-releasing factor 2 [K12326]
- rasgrf2b (116054054): Ras-specific guanine nucleotide-releasing factor 2 [K12326]
- 116042255: RAS guanyl-releasing protein 2 [K12361]
- rasgrp3 (116064554): RAS guanyl-releasing protein 3 [K12362]
- tgfb1a (116039943): transforming growth factor beta-1 [K13375]
- tgfb5 (116052623): transforming growth factor beta-2 [K13376]
- tgfb2 (116064582): transforming growth factor beta-2 [K13376]
- tgfb3 (116035577): transforming growth factor beta-3 [K13377]
- 116066112: transforming growth factor beta-3 [K13377]
- igf2b (116038464): insulin-like growth factor 2b [K13769]
- 116050364: cytosolic phospholipase A2 [K16342; EC 3.1.1.4]
- pla2g4ab (116060358): cytosolic phospholipase A2 [K16342; EC 3.1.1.4]
- 116063386: cytosolic phospholipase A2 [K16342; EC 3.1.1.4]
- 116063397: cytosolic phospholipase A2 [K16342; EC 3.1.1.4]
- rps6ka4 (116058192): ribosomal protein S6 kinase alpha-4 [K16510; EC 2.7.11.1]
- pgfb (116035597): placenta growth factor [K16859]
- 116057929: placenta growth factor [K16859]
- 116036317: nuclear factor of activated T-cells, cytoplasmic 3-like isoform X1 [K17333]
- nfatc3a (116060673): nuclear factor of activated T-cells, cytoplasmic 3 isoform X3 [K17333]
- pdgfba (116042761): platelet-derived growth factor subunit B [K17386]
- map3k21 (116056316): mitogen-activated protein kinase kinase kinase 21 isoform X1 [K17534; EC 2.7.11.25]
- 116052926: dual specificity protein phosphatase 3 [K17614; EC 3.1.3.16, 3.1.3.48]
- dusp3a (116061028): dual specificity protein phosphatase 3 [K17614; EC 3.1.3.16, 3.1.3.48]
- ptpn5 (116038377): tyrosine-protein phosphatase non-receptor type 5 [K18018; EC 3.1.3.48]
- 116062353: tyrosine-protein phosphatase non-receptor type 7 [K18019; EC 3.1.3.48]
- 116037089: fibroblast growth factor 1 [K18496]
- fgf1a (116064288): fibroblast growth factor 1 [K18496]
- fgf2 (116062503): fibroblast growth factor 2 [K18497]
- 116057228: protein kinase C beta type-like isoform X1 [K19662; EC 2.7.11.13]
- 116065376: protein kinase C beta type isoform X1 [K19662; EC 2.7.11.13]
- prkcg (116049652): protein kinase C gamma type isoform X1 [K19663; EC 2.7.11.13]
- dusp10 (116066431): dual specificity protein phosphatase 10 [K20216; EC 3.1.3.16, 3.1.3.48]
- dusp1 (116064228): dual specificity protein phosphatase 1 [K21278; EC 3.1.3.16, 3.1.3.48]
- dusp6 (116036245): dual specificity protein phosphatase 6 [K21946; EC 3.1.3.16, 3.1.3.48]
- 116053027: fibroblast growth factor 23 [K22428]
- fgf23 (116060116): fibroblast growth factor 23 [K22428]
- fgf21 (116061221): fibroblast growth factor 21 [K22429]
- fgf19 (116041159): fibroblast growth factor 19 [K22603]
- 116045886: neurturin [K25414]
- 116037225: artemin [K25415]
- 116065644: persephin [K25416]

The pathway described above: MAPK signaling pathway - Sander lucioperca (pikeperch)
KEGG pathway sluc04010
Class: Environmental Information Processing > Signal transduction

The mitogen-activated protein kinase (MAPK) cascade is a highly conserved module that is involved in various cellular functions, including cell proliferation, differentiation and migration. Mammals express at least four distinctly regulated groups of MAPKs, extracellular signal-related kinases (ERK)-1/2, Jun amino-terminal kinases (JNK1/2/3), p38 proteins (p38alpha/beta/gamma/delta) and ERK5, that are activated by specific MAPKKs: MEK1/2 for ERK1/2, MKK3/6 for the p38, MKK4/7 (JNKK1/2) for the JNKs, and MEK5 for ERK5. Each MAPKK, however, can be activated by more than one MAPKKK, increasing the complexity and diversity of MAPK signalling. Presumably each MAPKKK confers responsiveness to distinct stimuli. For example, activation of ERK1/2 by growth factors depends on the MAPKKK c-Raf, but other MAPKKKs may activate ERK1/2 in response to pro-inflammatory stimuli.
